Organism: Brassica napus
Source: MapMan bin assignment (PLAZA 5.0)

ATP sulfurylase (13):
A01p23000, A03p43020, A05p25820, A06p16130, A06p47710, A08p29600, C01p28590, C02p44260, C03p52830, C05p18470, C05p40210, C07p26310, C08p19810

Adenosine phosphosulfate kinase (14):
A01p00820, A03p45270, A03p65790, A05p43480, A06p32900, A08p23190, A09p10490, C01p00930, C03p56120, C03p59570, C03p78550, C07p62770, C09p10870, C09p12460

(phospho)adenosine phosphosulfate reductase (9):
A01p13370, A03p53180, A03p67470, A09p26210, C01p16090, C02p40230, C04p28100, C07p51550, C09p33300

Fd-dependent sulfite reductase (5):
A01p41670, A03p36630, A10p31510, C03p44270, C09p72200

MapMan bin: Nutrient uptake > sulfur assimilation > sulfate assimilation
Identifier: 25.2.1
Parent bin: Nutrient uptake > sulfur assimilation
Child terms with annotated genes: Nutrient uptake > sulfur assimilation > sulfate assimilation > ATP sulfurylase (APS) (13); Nutrient uptake > sulfur assimilation > sulfate assimilation > adenosine phosphosulfate kinase (APK) (14); Nutrient uptake > sulfur assimilation > sulfate assimilation > (phospho)adenosine phosphosulfate reductase (APR) (9); Nutrient uptake > sulfur assimilation > sulfate assimilation > Fd-dependent sulfite reductase (SIR) (5)
